L-tryptophan biosynthesis in Mucilaginibacter corticis

Class: Amino-acid biosynthesis. Proteins placed by automatic annotation (unreviewed entries).

Sub-pathway: L-tryptophan from chorismate
Step 3 of 5: phosphoribosylanthranilate isomerase (EC 5.3.1.24). Genes: trpF (FO440_21455, A0A556MBQ1)
  N-(5-phospho-beta-D-ribosyl)anthranilate = 1-(2-carboxyphenylamino)-1-deoxy-D-ribulose 5-phosphate [RHEA:21540]
Step 4 of 5: indole-3-glycerol-phosphate synthase (EC 4.1.1.48). Genes: trpC (FO440_06755, A0A556MVQ8)
  1-(2-carboxyphenylamino)-1-deoxy-D-ribulose 5-phosphate + H(+) = (1S,2R)-1-C-(indol-3-yl)glycerol 3-phosphate + CO2 + H2O [RHEA:23476]
Step 5 of 5: tryptophan synthase (EC 4.2.1.20). Genes: trpB (FO440_21450, A0A556MBP7), trpA (FO440_21445, A0A556MBS5)
  (1S,2R)-1-C-(indol-3-yl)glycerol 3-phosphate + L-serine = D-glyceraldehyde 3-phosphate + L-tryptophan + H2O [RHEA:10532]
